Beta-ketoadipate pathway in Corynebacterium maris DSM 45190

Class: Aromatic compound metabolism. Proteins placed by automatic annotation (unreviewed entries).

Sub-pathway: 5-oxo-4,5-dihydro-2-furylacetate from catechol
Step 3 of 3: muconolactone Delta-isomerase (EC 5.3.3.4). Genes: B841_10235 (S5SWE2), B841_00390 (S5TF72)
  (S)-muconolactone = (4,5-dihydro-5-oxofuran-2-yl)-acetate [RHEA:12348]
